L-tryptophan degradation via kynurenine pathway in Parerythrobacter jejuensis

Class: Amino-acid degradation. Proteins placed by automatic annotation (unreviewed entries).

Sub-pathway: L-kynurenine from L-tryptophan
Step 1 of 2: tryptophan 2,3-dioxygenase (EC 1.13.11.11). Genes: kynA (GRI94_02740, A0A845APA7)
  L-tryptophan + O2 = N-formyl-L-kynurenine [RHEA:24536]
Step 2 of 2: arylformamidase (EC 3.5.1.9). Genes: kynB (GRI94_02735, A0A845AM92)
  N-formyl-L-kynurenine + H2O = L-kynurenine + formate + H(+) [RHEA:13009]
